# Cyanoamino acid metabolism - Nitrosomonas sp. AL212
KEGG pathway nit00460
Organism: Nitrosomonas sp. AL212 (Prokaryotes > Bacteria > Betaproteobacteria > Nitrosomonas)
Projected from a reference pathway through KEGG orthologs, so not all of it need apply to this organism.
Class: Metabolism > Metabolism of other amino acids

Reactions:
L-Asparagine => L-Aspartate. L-Asparagine + H2O <=> L-Aspartate + Ammonia (R00485, EC 3.5.1.1). Catalysed by L-asparaginase / beta-aspartyl-peptidase: NAL212_2859.
3-Cyano-L-alanine => gamma-Glutamyl-beta-cyanoalanine. 3-Cyano-L-alanine + L-Glutamate <=> gamma-Glutamyl-beta-cyanoalanine + H2O (R03970, EC 2.3.2.2). Catalysed by gamma-glutamyltranspeptidase / glutathione hydrolase: NAL212_1392.
3-Aminopropiononitrile => gamma-Glutamyl-beta-aminopropiononitrile. 3-Aminopropiononitrile + L-Glutamate <=> gamma-Glutamyl-beta-aminopropiononitrile + H2O (R03971, EC 2.3.2.2). Catalysed by gamma-glutamyltranspeptidase / glutathione hydrolase: NAL212_1392.
Glycine <=> L-Serine. 5,10-Methylenetetrahydrofolate + Glycine + H2O <=> Tetrahydrofolate + L-Serine (R00945, EC 2.1.2.1). Catalysed by glycine hydroxymethyltransferase: NAL212_2908.
